Ascorbate and aldarate metabolism in Lactobacillus rapi DSM 19907 JCM 15042
Subsystem of AGORA2 Lactobacillus rapi DSM 19907 JCM 15042, a genome-scale metabolic model of Lactobacillus rapi DSM 19907 JCM 15042, version 2.01. It holds 3 reactions and 2 genes.
Reactions are grouped by the subsystem they have in other AGORA2 strains.

1. L-ascorbate 6-phosphate lactonase (ASCBPL), EC 3.1.1.-
   L-ascorbate-6-phosphate + Water -> 3-keto-L-gulonate-6-phosphate + proton  (cytoplasm)
   Genes: FD12_RS03885

2. glucarate dehydratase (GLCRD), EC 4.2.1.40
   D-glucarate(2-) -> 5-Dehydro-4-deoxy-D-glucarate + Water  (cytoplasm)
   Genes: FD12_RS05260

3. D-glucarate hydro-lyase (GLCRHL), EC 4.2.1.40
   D-glucarate(2-) -> 2-Dehydro-3-deoxy-D-glucarate + Water  (cytoplasm)
   Genes: FD12_RS05260

Genes: FD12_RS03885, FD12_RS05260